Selenocysteinyl-tRNA(Sec) biosynthesis in Parvularcula mediterranea

Class: Aminoacyl-tRNA biosynthesis. Proteins placed by automatic annotation (unreviewed entries).

Sub-pathway: L-seryl-tRNA(Sec) from L-serine and tRNA(Sec)
Step 1 of 1: serine--tRNA ligase (EC 6.1.1.11). Genes: serS (HK107_13435, A0A7Y3RNJ8)
  tRNA(Ser) + L-serine + ATP = L-seryl-tRNA(Ser) + AMP + diphosphate + H(+) [RHEA:12292]
  tRNA(Sec) + L-serine + ATP = L-seryl-tRNA(Sec) + AMP + diphosphate + H(+) [RHEA:42580]
